Organism: Fusarium floridanum. Proteins placed by automatic annotation (unreviewed entries).

Member: gluconokinase (EC 2.7.1.12). Genes: CEP51_006360 (A0A428RTK2), CEP51_002745 (A0A428S9P4)
  D-gluconate + ATP = 6-phospho-D-gluconate + ADP + H(+) [RHEA:19433]

Pathway: D-gluconate degradation (carbohydrate acid metabolism) in Fusarium floridanum.
